Pyridoxal 5'-phosphate salvage in Streptomyces luteogriseus

Class: Cofactor metabolism. Proteins placed by automatic annotation (unreviewed entries).

Sub-pathway: pyridoxal 5'-phosphate from pyridoxine 5'-phosphate
Step 1 of 1: pyridoxal 5'-phosphate synthase (EC 1.4.3.5). Genes: pdxH (BJ965_004294, A0A7W7DPI7)
  pyridoxine 5'-phosphate + O2 = pyridoxal 5'-phosphate + H2O2 [RHEA:15149]
  pyridoxamine 5'-phosphate + O2 + H2O = pyridoxal 5'-phosphate + H2O2 + NH4(+) [RHEA:15817]
